1-deoxy-D-xylulose 5-phosphate biosynthesis in Thermoactinomyces intermedius

Class: Metabolic intermediate biosynthesis. Proteins placed by automatic annotation (unreviewed entries).

Sub-pathway: 1-deoxy-D-xylulose 5-phosphate from D-glyceraldehyde 3-phosphate and pyruvate
Step 1 of 1: 1-deoxy-D-xylulose-5-phosphate synthase (EC 2.2.1.7). Genes: dxs (I8U20_03685, A0A8I1AAS2)
  D-glyceraldehyde 3-phosphate + pyruvate + H(+) = 1-deoxy-D-xylulose 5-phosphate + CO2 [RHEA:12605]
